Organism: Dioscorea dumetorum
Source: MapMan bin assignment (PLAZA 5.0)

Genes assigned to this bin (7):
DDU002G0536 DDU361G0018 DDU586G0013 DDU693G0531 DDU775G0361 DDU903G0019 DDU906G0013

MapMan bin: Coenzyme metabolism > chlorophyll metabolism > chlorophyll biosynthesis > Mg-protoporphyrin IX O-methyltransferase (CHLM)
Identifier: 7.13.1.2
Parent bin: Coenzyme metabolism > chlorophyll metabolism > chlorophyll biosynthesis
